Organism: Lupinus albus
Source: MapMan bin assignment (PLAZA 5.0)

Genes assigned to this bin (18):
Lalb_Chr01g0009581, Lalb_Chr01g0016581, Lalb_Chr05g0212741, Lalb_Chr06g0161591, Lalb_Chr06g0163351, Lalb_Chr09g0322261, Lalb_Chr14g0369371, Lalb_Chr14g0376131, Lalb_Chr15g0087051, Lalb_Chr15g0090571, Lalb_Chr16g0377751, Lalb_Chr18g0055741, Lalb_Chr18g0060781, Lalb_Chr19g0133811, Lalb_Chr20g0118141, Lalb_Chr22g0354701, Lalb_Chr22g0354711, Lalb_Chr25g0285861

MapMan bin: RNA biosynthesis > transcriptional regulation > transcription factor (TUB)
Identifier: 15.5.21
Parent bin: RNA biosynthesis > transcriptional regulation
